Thiamine diphosphate biosynthesis in Helicobacter japonicus

Class: Cofactor biosynthesis. Proteins placed by automatic annotation (unreviewed entries).

Sub-pathway: thiamine phosphate from 4-amino-2-methyl-5-diphosphomethylpyrimidine and 4-methyl-5-(2-phosphoethyl)-thiazole
Step 1 of 1: thiamine phosphate synthase (EC 2.5.1.3). Genes: thiE (LS65_005510, A0A4U8TN64)
  2-(2-carboxy-4-methylthiazol-5-yl)ethyl phosphate + 4-amino-2-methyl-5-(diphosphooxymethyl)pyrimidine + 2 H(+) = thiamine phosphate + CO2 + diphosphate [RHEA:47848]
  2-[(2R,5Z)-2-carboxy-4-methylthiazol-5(2H)-ylidene]ethyl phosphate + 4-amino-2-methyl-5-(diphosphooxymethyl)pyrimidine + 2 H(+) = thiamine phosphate + CO2 + diphosphate [RHEA:47844]
  4-methyl-5-(2-phosphooxyethyl)-thiazole + 4-amino-2-methyl-5-(diphosphooxymethyl)pyrimidine + H(+) = thiamine phosphate + diphosphate [RHEA:22328]

Not placed at a step:
Member: phosphomethylpyrimidine synthase (EC 4.1.99.17). Genes: thiC (LS65_003365, A0A4V6I416)
  5-amino-1-(5-phospho-beta-D-ribosyl)imidazole + S-adenosyl-L-methionine = 4-amino-2-methyl-5-(phosphooxymethyl)pyrimidine + CO + 5'-deoxyadenosine + formate + L-methionine + 3 H(+) [RHEA:24840]
Member: thiazole synthase (EC 2.8.1.10). Genes: thiG (LS65_005665, A0A4U8TS82)
  [ThiS sulfur-carrier protein]-C-terminal-Gly-aminoethanethioate + 2-iminoacetate + 1-deoxy-D-xylulose 5-phosphate = [ThiS sulfur-carrier protein]-C-terminal Gly-Gly + 2-[(2R,5Z)-2-carboxy-4-methylthiazol-5(2H)-ylidene]ethyl phosphate + 2 H2O + H(+) [RHEA:26297]
Other members. Genes: thiD (LS65_004600, A0A4U8TND4)
